Galactose metabolism in Micromonospora sagamiensis

Class: Carbohydrate metabolism. Proteins placed by automatic annotation (unreviewed entries).

Member: galactokinase (EC 2.7.1.6). Genes: galK (JD81_04943, A0A562WMG1)
  alpha-D-galactose + ATP = alpha-D-galactose 1-phosphate + ADP + H(+) [RHEA:13553]
Member: UDP-glucose--hexose-1-phosphate uridylyltransferase (EC 2.7.7.12). Genes: JD81_00689 (A0A562WAF1)
  alpha-D-galactose 1-phosphate + UDP-alpha-D-glucose = alpha-D-glucose 1-phosphate + UDP-alpha-D-galactose [RHEA:13989]
Member: UDP-glucose 4-epimerase (EC 5.1.3.2). Genes: JD81_04942 (A0A562WNH2)
  UDP-alpha-D-glucose = UDP-alpha-D-galactose [RHEA:22168]
